Organism: Oryza sativa ssp. japonica
Source: MapMan bin assignment (PLAZA 5.0)

Genes assigned to this bin (1):
- LOC4344179 (N6-mAMP deaminase)

MapMan bin: Nucleotide metabolism > purines > GMP biosynthesis > AMP deaminase activities > N6-methylated-AMP deaminase (MAPDA/ADAL)
Identifier: 6.1.2.1.2
Parent bin: Nucleotide metabolism > purines > GMP biosynthesis > AMP deaminase activities
